Multi-process regulation > SnRK1-kinase regulatory system > SnRK1 protein kinase complex > regulatory subunit gamma
Triticum aestivum, MapMan bin assignment (PLAZA 5.0)

Identifier: 27.3.1.3
Parent bin: Multi-process regulation > SnRK1-kinase regulatory system > SnRK1 protein kinase complex

Genes assigned to this bin (11):
LOC123065459, LOC123080310, LOC123188025, LOC123072030, LOC123052166, LOC123045291, LOC123053130, LOC123063115, LOC123189038, LOC123044285, LOC123058391
